Metabolic network bigg_iJN746 of Pseudomonas putida (strain ATCC 47054 / DSM 6125 / CFBP 8728 / NCIMB 11950 / KT2440): one group of reactions.

- Carboxylic acid dissociation (H2CO3D/HCO3E): hydrogencarbonate + H(+) <=> CO2 + H2O [cytoplasm]. Genes: PP_0100
- Imidazoleglycerol-phosphate dehydratase (IGPDH): D-erythro-1-(imidazol-4-yl)glycerol 3-phosphate => 3-(imidazol-4-yl)-2-oxopropyl phosphate + H2O [cytoplasm]. Genes: PP_0289
- Porphobilinogen synthase (PPBNGS): 2 5-aminolevulinate => H(+) + porphobilinogen + 2 H2O [cytoplasm]. Genes: PP_3322 or PP_2913
- Threonine synthase (THRS): O-phospho-L-homoserine + H2O => L-threonine + phosphate [cytoplasm]. Genes: PP_1471
- Uroporphyrinogen-III synthase (UPP3S): hydroxymethylbilane => uroporphyrinogen III + H2O [cytoplasm]. Genes: PP_0187
- 3-hydroxyacyl-CoA dehydratase (3-hydroxytetradecanoyl-CoA) (ECOAH6): (2E)-tetradecenoyl-CoA + H2O <=> (3S)-hydroxytetradecanoyl-CoA [cytoplasm]. Genes: PP_2136 or PP_2217
- 2-oxopent-4-enoate hydratase (OP4ENH): 2-hydroxypenta-2,4-dienoic acid + H2O => 4-hydroxy-2-oxopentanoic acid [cytoplasm]. Genes: pWW0_094
- 2-methylisocitrate dehydratase (MICITDr): (2S,3R)-3-hydroxybutane-1,2,3-tricarboxylate <=> 2-methyl-cis-aconitate + H2O [cytoplasm]. Genes: PP_2336
- Tryptophan synthase (indoleglycerol phosphate) (TRPS1): L-tryptophan + glyceraldehyde 3-phosphate + H2O <=> 2 H(+) + (1S,2R)-1-C-(indol-3-yl)glycerol 3-phosphate + L-serine [cytoplasm]. Genes: PP_0082 and PP_0083
- Prephenate dehydratase (PPNDH): H(+) + prephenate => CO2 + 3-phenylpyruvate + H2O [cytoplasm]. Genes: PP_1769
- 2 oxopent 4 enoate hydratase p xylene (OP4ENH2): 2-Hydroxy-cis-hex-2,4-dienoate + H2O => 4-Hydroxy-2-oxohexanoic acid [cytoplasm]. Genes: pWW0_094
- 3-hydroxyacyl-[acyl-carrier-protein] dehydratase (n-C10:0) (3HAD100): (R)-3-Hydroxydecanoyl-[acyl-carrier protein] => Trans-Dec-2-enoyl-[acyl-carrier protein] + H2O [cytoplasm]. Genes: PP_4174 or PP_1602
- 3-hydroxyacyl-[acyl-carrier-protein] dehydratase (n-C12:0) (3HAD120): (R)-3-Hydroxydodecanoyl-[acyl-carrier protein] => trans-Dodec-2-enoyl-[acp] + H2O [cytoplasm]. Genes: PP_4174 or PP_1602
- 3-hydroxyacyl-[acyl-carrier-protein] dehydratase (n-C14:0) (3HAD140): (3R)-3-Hydroxytetradecanoyl-[acyl-carrier protein] => Trans-Tetradec-2-enoyl-[acyl-carrier protein] + H2O [cytoplasm]. Genes: PP_4174 or PP_1602
- 3-hydroxyacyl-[acyl-carrier-protein] dehydratase (n-C16:0) (3HAD160): R-3-hydroxypalmitoyl-[acyl-carrier protein] => trans-Hexadec-2-enoyl-[acp] + H2O [cytoplasm]. Genes: PP_4174 or PP_1602
- 3-hydroxyacyl-[acyl-carrier-protein] dehydratase (n-C18:0) (3HAD180): (R)-3-Hydroxyoctadecanoyl-[acyl-carrier protein] => (2E)-Octadecenoyl-[acp] + H2O [cytoplasm]. Genes: PP_4174 or PP_1602
- 3-hydroxyacyl-[acyl-carrier-protein] dehydratase (n-C4:0) (3HAD40): (3R)-3-Hydroxyacyl-[acyl-carrier protein] => But-2-enoyl-[acyl-carrier protein] + H2O [cytoplasm]. Genes: PP_4174 or PP_1602
- 3-hydroxyacyl-[acyl-carrier-protein] dehydratase (n-C6:0) (3HAD60): (R)-3-Hydroxyhexanoyl-[acyl-carrier protein] => Trans-Hex-2-enoyl-[acyl-carrier protein] + H2O [cytoplasm]. Genes: PP_4174 or PP_1602
- 3-hydroxyacyl-[acyl-carrier-protein] dehydratase (n-C8:0) (3HAD80): (R)-3-Hydroxyoctanoyl-[acyl-carrier protein] => Trans-Oct-2-enoyl-[acyl-carrier protein] + H2O [cytoplasm]. Genes: PP_4174 or PP_1602
- 3-dehydroquinate synthase (DHQS): 7-phospho-2-dehydro-3-deoxy-D-arabino-heptonate => 3-dehydroquinate + phosphate [cytoplasm]. Genes: PP_5078
- 3-dehydroquinate dehydratase, irreversible (DHQTi): 3-dehydroshikimate + H2O <=> 3-dehydroquinate [cytoplasm]. Genes: PP_0560 or PP_2407 or PP_3003
- 3-hydroxyacyl-CoA dehydratase (3-hydroxyhexanoyl-CoA) (ECOAH2): (2E)-hexenoyl-CoA + H2O <=> (3S)-hydroxyhexanoyl-CoA [cytoplasm]. Genes: PP_2136 or PP_2217
- 3-hydroxyacyl-CoA dehydratase (3-hydroxydodecanoyl-CoA) (ECOAH5): (2E)-dodecenoyl-CoA + H2O <=> (3S)-3-hydroxydodecanoyl-CoA [cytoplasm]. Genes: PP_2136 or PP_2217
- Aconitase (half-reaction A, Citrate hydro-lyase) (ACONTa): cis-aconitate + H2O <=> citrate [cytoplasm]. Genes: PP_2339 or PP_2112
- Aconitase (half-reaction B, Isocitrate hydro-lyase) (ACONTb): cis-aconitate + H2O <=> isocitrate(3-) [cytoplasm]. Genes: PP_2339 or PP_2112
- Aconitate hydratase (ACONT): citrate <=> isocitrate(3-) [cytoplasm]. Genes: PP_2339 or PP_2112
- Urocanase (URCN): urocanate + H2O => 4-imidazolone-5-propanoate [cytoplasm]. Genes: PP_5033
- 3-hydroxyacyl-CoA dehydratase (3-hydroxyhexadecanoyl-CoA) (ECOAH7): (2E)-hexadecenoyl-CoA + H2O <=> (3S)-hydroxyhexadecanoyl-CoA [cytoplasm]. Genes: PP_2136 or PP_2217
- Dehydroshikimate dehydratase (DHSKDH): 3-dehydroshikimate => 3,4-dihydroxybenzoate + H2O [cytoplasm]. Genes: PP_2554
- 2-isopropylmalate hydratase (IPPMIb): 2-Isopropylmaleate + H2O <=> (2S)-2-isopropylmalate [cytoplasm]. Genes: PP_1985 and PP_1986
- 3-isopropylmalate dehydratase (IPPMIa): 2-Isopropylmaleate + H2O <=> (2R,3S)-3-isopropylmalate [cytoplasm]. Genes: PP_1985 and PP_1986
- 4 oxalmesaconate hydratase (OMAHY): 4-Carboxy-2-hydroxyhexa-2,4-dienedioate + H2O => 4-oxalcitromalate [cytoplasm]
- 2-methylcitrate dehydratase (MCITD): 2-methylcitrate => 2-methyl-cis-aconitate + H2O [cytoplasm]. Genes: PP_2338
- Tryptophan synthase (indole) (TRPS2): indole + L-serine => L-tryptophan + H2O [cytoplasm]. Genes: PP_0083
- 3-hydroxyacyl-CoA dehydratase (3-hydroxyoctanoyl-CoA) (ECOAH3): (2E)-octenoyl-CoA + H2O <=> (3S)-hydroxyoctanoyl-CoA [cytoplasm]. Genes: PP_2136 or PP_2217
- 3-hydroxyacyl-CoA dehydratase (3-hydroxydecanoyl-CoA) (ECOAH4): (3S)-hydroxydecanoyl-CoA <=> (2E)-decenoyl-CoA + H2O [cytoplasm]. Genes: PP_2136 or PP_2217
- Tryptophan synthase (indoleglycerol phosphate) (TRPS3): glyceraldehyde 3-phosphate + indole <=> 2 H(+) + (1S,2R)-1-C-(indol-3-yl)glycerol 3-phosphate [cytoplasm]. Genes: PP_0082
- 3-hydroxyacyl-CoA dehydratase (3-hydroxyisobutyryl-CoA) (mitochondria) (ECOAH12): 2-methylpropenoyl-CoA + H2O => (S)-3-hydroxyisobutanoyl-CoA [cytoplasm]
- Dihydroxy-acid dehydratase (2,3-dihydroxy-3-methylpentanoate) (DHAD2): (2R,3R)-2,3-dihydroxy-3-methylpentanoate => 3-methyl-2-oxopentanoate + H2O [cytoplasm]. Genes: PP_5128
- 2 Methylprop 2 enoyl CoA 2 Methylbut 2 enoyl CoA (ECOAH9ir): (2E)-2-methylbut-2-enoyl-CoA + H2O => (2S,3S)-3-hydroxy-2-methylbutanoyl-CoA [cytoplasm]
- 3-hydroxyacyl-CoA dehydratase (3-hydroxybutanoyl-CoA) (ECOAH1): (3S)-3-hydroxybutanoyl-CoA <=> (2E)-butenoyl-CoA + H2O [cytoplasm]. Genes: PP_2136 or PP_2217
- Methylglutaconyl-CoA hydratase (MGCH): 3-methyl-(2E)-glutaconyl-CoA + H2O => (3S)-3-hydroxy-3-methylglutaryl-CoA [cytoplasm]
- 6-phosphogluconate dehydratase (EDD): 6-phospho-D-gluconate => 2-dehydro-3-deoxy-6-phospho-D-gluconate + H2O [cytoplasm]. Genes: PP_1010
- Fumarase (FUM): (S)-malate <=> fumarate + H2O [cytoplasm]. Genes: PP_1755 or PP_0944 or PP_0897
- 3-hydroxyacyl-[acyl-carrier-protein] dehydratase (n-C12:1) (3HAD121): (R)-3-hydroxy-cis-dodec-5-enoyl-[acyl-carrier protein] => Trans-3-cis-5-dodecenoyl-[acyl-carrier protein] + H2O [cytoplasm]. Genes: PP_4174 or PP_1602
- 3-hydroxyacyl-[acyl-carrier-protein] dehydratase (n-C14:1) (3HAD141): (R)-3-hydroxy-cis-myristol-7-eoyl-[acyl-carrier protein] => Trans-3-cis-7-myristoleoyl-[acyl-carrier protein] + H2O [cytoplasm]. Genes: PP_4174 or PP_1602
- 3-hydroxyacyl-[acyl-carrier-protein] dehydratase (n-C16:1) (3HAD161): (R)-3-hydroxy-cis-palm-9-eoyl-[acyl-carrier protein] => Trans-3-cis-9-palmitoleoyl-[acyl-carrier protein] + H2O [cytoplasm]. Genes: PP_4174 or PP_1602
- 3-hydroxyacyl-[acyl-carrier-protein] dehydratase (n-C18:1) (3HAD181): (R)-3-hydroxy-cis-vacc-11-enoyl-[acyl-carrier protein] => Trans-3-cis-11-vacceoyl-[acyl-carrier protein] + H2O [cytoplasm]. Genes: PP_4174 or PP_1602
- 4-Hydroxy-L-threonine synthase (4HTHRS): 4-(phosphooxy)-L-threonine + H2O => 4-hydroxy-L-threonine + phosphate [cytoplasm]. Genes: PP_1471
- Chorismate synthase (CHORS): 5-O-(1-carboxyvinyl)-3-phosphoshikimate => chorismate + phosphate [cytoplasm]. Genes: PP_1830
- Dihydroxy-acid dehydratase (2,3-dihydroxy-3-methylbutanoate) (DHAD1): (2R)-2,3-dihydroxy-3-methylbutanoate => 3-methyl-2-oxobutanoate + H2O [cytoplasm]. Genes: PP_5128
- Enolase (ENO): (2R)-2-phosphoglycerate <=> phosphoenolpyruvate + H2O [cytoplasm]. Genes: PP_1612

Group: Lyases: carbon-oxygen lyases (EC 4.2)
